Organism: Thioclava atlantica. Proteins placed by automatic annotation (unreviewed entries).

Member: phosphatidylglycerol--prolipoprotein diacylglyceryl transferase (EC 2.5.1.145). Genes: lgt (DW2_18589, A0A085TRI6), lgt (DW2_01010, A0A085U147)
  L-cysteinyl-[prolipoprotein] + a 1,2-diacyl-sn-glycero-3-phospho-(1'-sn-glycerol) = an S-1,2-diacyl-sn-glyceryl-L-cysteinyl-[prolipoprotein] + sn-glycerol 1-phosphate + H(+) [RHEA:56712]

Pathway: lipoprotein biosynthesis (diacylglyceryl transfer) (protein modification) in Thioclava atlantica.
